L-leucine biosynthesis in Tepidibacillus decaturensis

Class: Amino-acid biosynthesis. Proteins placed by automatic annotation (unreviewed entries).

Sub-pathway: L-leucine from 3-methyl-2-oxobutanoate
Step 1 of 4: 2-isopropylmalate synthase (EC 2.3.3.13). Genes: leuA (U473_08475, A0A135L831)
  3-methyl-2-oxobutanoate + acetyl-CoA + H2O = (2S)-2-isopropylmalate + CoA + H(+) [RHEA:21524]
Step 2 of 4: 3-isopropylmalate dehydratase (EC 4.2.1.33). Genes: leuC (U473_08470, A0A135L4V7), leuD (U473_08465, A0A135L554)
  (2R,3S)-3-isopropylmalate = (2S)-2-isopropylmalate [RHEA:32287]
Step 3 of 4: 3-isopropylmalate dehydrogenase (EC 1.1.1.85). Genes: leuB (U473_08460, A0A135L4Z8)
  (2R,3S)-3-isopropylmalate + NAD(+) = 4-methyl-2-oxopentanoate + CO2 + NADH [RHEA:32271]
Step 4 of 4: branched-chain-amino-acid transaminase (EC 2.6.1.42). Genes: ilvE (U473_02820, A0A135L286)
  L-isoleucine + 2-oxoglutarate = (S)-3-methyl-2-oxopentanoate + L-glutamate [RHEA:24801]
  L-valine + 2-oxoglutarate = 3-methyl-2-oxobutanoate + L-glutamate [RHEA:24813]
  L-leucine + 2-oxoglutarate = 4-methyl-2-oxopentanoate + L-glutamate [RHEA:18321]
